Solute transport > primary active transport > P-type ATPase superfamily > P5 family
Spirodela polyrhiza, MapMan bin assignment (MapMan store resource 545)

Identifier: 24.1.2.5
Parent bin: Solute transport > primary active transport > P-type ATPase superfamily
Child terms with annotated genes: Solute transport > primary active transport > P-type ATPase superfamily > P5 family > P5-type cation-transporting ATPase (MIA) (1)

Solute transport > primary active transport > P-type ATPase superfamily > P5 family > P5-type cation-transporting ATPase (MIA) (1):
spipo5g0047700
